Fatty acid beta-oxidation in Sphaerisporangium rubeum

Class: Lipid metabolism. Proteins placed by automatic annotation (unreviewed entries).

Member: 3-hydroxyacyl-CoA dehydrogenase (EC 1.1.1.35). Genes: BJ992_000579 (A0A7X0IBY6)
  a (3S)-3-hydroxyacyl-CoA + NAD(+) = a 3-oxoacyl-CoA + NADH + H(+) [RHEA:22432]
